UDP-β-L-arabinose biosynthesis I (from UDP-α-D-xylose)

Organism: Arabidopsis thaliana Ler
Source: LerCyc enzyme list, placed on PMN pathways by enzyme name (computationally predicted pathway/genome database)

Steps:
1. UDP-α-D-xylose <=> UDP-β-L-arabinopyranose (EC 5.1.3.5; UDP-ARABINOSE-4-EPIMERASE-RXN)
   enzyme: UDP-xylose 4-epimerase, encoded by GENE-AXX17_AT1G31120, GENE-AXX17_AT1G57950, GENE-AXX17_AT1G56590, GENE-AXX17_AT4G12350, GENE-AXX17_AT1G13190, GENE-AXX17_AT2G31410, GENE-AXX17_AT4G27710, GENE-AXX17_AT5G42610, GENE-AXX17_AT4G23960

Genes (9): GENE-AXX17_AT1G31120, GENE-AXX17_AT1G57950, GENE-AXX17_AT1G56590, GENE-AXX17_AT4G12350, GENE-AXX17_AT1G13190, GENE-AXX17_AT2G31410, GENE-AXX17_AT4G27710, GENE-AXX17_AT5G42610, GENE-AXX17_AT4G23960

Identifier: PWY-63
Synonyms: UDP-L-arabinose biosynthesis (de novo synthesis); UDP-L-arabinose biosynthesis I (from UDP-xylose)
Pathway class: UDP-sugar Biosynthesis
Part of: UDP-sugars interconversion
Linked pathways: UDP-α-D-xylose -> UDP-α-D-xylose biosynthesis
Evidence in the reference record: computational

Summary (from the reference record of this pathway):
General Information: L-Arabinose, the 4-epimer of D-xylose, is a monosaccharide found primarily in plants. It is mainly present in cell wall polymers such as pectic (rhamnogalacturonan I, rhamnogalacturonan II) and hemicellulosic (xylan, xyloglucan) components, as well as in the glycosyl-moieties of proteins such as arabinogalactan proteins and extensions [PMID 10517829, 10640355]. Although little is known of the incorporation of arabinose into these polymers or the contribution of the arabinosyl-substituents to the functions of the wall polymers, it has been demonstrated that arabinose-containing polymers are derived from UDP-L-arabinose, the activated sugar used by arabinosyltransferases. The formation of UDP-L-arabinose occurs via two routes: a) the de novo synthesis route (this pathway) involves the epimerisation of UDP-D-xylose by a UDP-D-xylose 4-epimerase, and b) a salvage pathway leading to the formation of UDP-L-arabinose from free arabinose (UDP-β-L-arabinose biosynthesis II (from β-L-arabinose)). Key Notes on the Enzymes: Few UDP-D-xylose 4-epimerases have been described in the literature although this enzymatic activity has been described for several plants [PMID 192218, 192219, 13821949, 5483919]. One has been purified from wheat germ extract. When the enzymatic activity of this enzyme was tested, the reversible conversion of UDP-L-arabinose (UDP-L-Ara) to UDP-D-xylose (UDP-D-Xyl) was achieved with an equilibrium constant of 1.25 [PMID 5483919]. More recently, the Arabidopsis thaliana MUR4 mutant was described which was shown to be affected in its ability to epimerize UDP-D-Xyl to UDP-L-Ara [PMID 10517829, 12566589]. Although the MUR4 protein was expressed in transgenic yeast cells and shown to possess UDP-D-xylose 4-epimerase activity, the corresponding enzyme has not yet been fully purified. Important Note: In cell wall the majority of arabinose is in a furanose, not pyranose, configuration.
